A KEGG organism pathway
Organism: Rhizobium tropici (Prokaryotes > Bacteria > Alphaproteobacteria > Rhizobium)
Projected from a reference pathway through KEGG orthologs, so not all of it need apply to this organism.

Reaction sequence 1 (genes listed for only part of it)
(1) GTP => 2,5-Diamino-6-(5-phospho-D-ribosylamino)pyrimidin-4(3H)-one. GTP + 4 H2O <=> Formate + 2,5-Diamino-6-(5-phospho-D-ribosylamino)pyrimidin-4(3H)-one + 2 Orthophosphate (R00425, EC 3.5.4.25). Catalysed by 3,4-dihydroxy 2-butanone 4-phosphate synthase / GTP cyclohydrolase II: RTCIAT899_CH04470.
(2) 2,5-Diamino-6-(5-phospho-D-ribosylamino)pyrimidin-4(3H)-one => 5-Amino-6-(5'-phosphoribosylamino)uracil. 2,5-Diamino-6-(5-phospho-D-ribosylamino)pyrimidin-4(3H)-one + H2O <=> 5-Amino-6-(5'-phosphoribosylamino)uracil + Ammonia (R03459, EC 3.5.4.26). Catalysed by diaminohydroxyphosphoribosylaminopyrimidine deaminase / 5-amino-6-(5-phosphoribosylamino)uracil reductase: ribD (RTCIAT899_CH06470).
(3) 5-Amino-6-(5'-phosphoribosylamino)uracil => 5-Amino-6-(5'-phospho-D-ribitylamino)uracil. 5-Amino-6-(5'-phospho-D-ribitylamino)uracil + NADP+ <=> 5-Amino-6-(5'-phosphoribosylamino)uracil + NADPH + H+ (R03458, EC 1.1.1.193). Catalysed by diaminohydroxyphosphoribosylaminopyrimidine deaminase / 5-amino-6-(5-phosphoribosylamino)uracil reductase: ribD.
(4) 5-Amino-6-(5'-phospho-D-ribitylamino)uracil => 5-Amino-6-(1-D-ribitylamino)uracil. Reaction R07280. No gene is listed for this step.
(5) New starting compound: D-Ribulose 5-phosphate => L-3,4-Dihydroxybutan-2-one 4-phosphate. D-Ribulose 5-phosphate <=> L-3,4-Dihydroxybutan-2-one 4-phosphate + Formate (R07281, EC 4.1.99.12). Catalysed by 3,4-dihydroxy 2-butanone 4-phosphate synthase: ribB2 (RTCIAT899_PA00745), ribB1 (RTCIAT899_PC06385); 3,4-dihydroxy 2-butanone 4-phosphate synthase / GTP cyclohydrolase II: RTCIAT899_CH04470.
(6) 5-Amino-6-(1-D-ribitylamino)uracil + L-3,4-Dihydroxybutan-2-one 4-phosphate => 6,7-Dimethyl-8-(D-ribityl)lumazine. 5-Amino-6-(1-D-ribitylamino)uracil + L-3,4-Dihydroxybutan-2-one 4-phosphate <=> 6,7-Dimethyl-8-(D-ribityl)lumazine + 2 H2O + Orthophosphate (R04457, EC 2.5.1.78). Catalysed by 6,7-dimethyl-8-ribityllumazine synthase: ribH (RTCIAT899_CH06495), RTCIAT899_CH11595.
(7) 6,7-Dimethyl-8-(D-ribityl)lumazine => Riboflavin. 2 6,7-Dimethyl-8-(D-ribityl)lumazine <=> Riboflavin + 5-Amino-6-(1-D-ribitylamino)uracil (R00066, EC 2.5.1.9). Catalysed by riboflavin synthase: ribE (RTCIAT899_CH06475).
(8) Riboflavin => FMN. ATP + Riboflavin <=> ADP + FMN (R00549, EC 2.7.1.26). Catalysed by riboflavin kinase / FMN adenylyltransferase: ribF (RTCIAT899_CH03975).
(9) FMN => FAD. ATP + FMN <=> Diphosphate + FAD (R00161, EC 2.7.7.2). Catalysed by riboflavin kinase / FMN adenylyltransferase: ribF.

Further reactions
FMN => Riboflavin. FMN + H2O <=> Riboflavin + Orthophosphate (R00548, EC 3.1.3.2). Catalysed by acid phosphatase (class A): RTCIAT899_CH05940.
Reduced FMN => Dimethylbenzimidazole. Reduced FMN + Oxygen <=> Dimethylbenzimidazole + D-Erythrose 4-phosphate + H2O (R09083, EC 1.13.11.79). Catalysed by 5,6-dimethylbenzimidazole synthase: bluB (RTCIAT899_CH12935).
Dimethylallyl phosphate + Reduced FMN => Prenylated FMNH2. Dimethylallyl phosphate + Reduced FMN <=> Prenylated FMNH2 + Orthophosphate (R11225, EC 2.5.1.129). Catalysed by flavin prenyltransferase: RTCIAT899_PC08445.
FMN => Reduced FMN. Reduced FMN + NADP+ <=> FMN + NADPH + H+ (R05706, EC 1.5.1.38). Catalysed by FMN reductase: RTCIAT899_PA00750, RTCIAT899_PB00210, RTCIAT899_PB02705, msuE (RTCIAT899_PC03205).
Prenol => Dimethylallyl phosphate. Prenol + ATP <=> Dimethylallyl phosphate + ADP (R12897, EC 2.7.1.-). Catalysed by hydroxyethylthiazole kinase: thiM (RTCIAT899_PC04875).

Compounds on the reference map, across all species
FAD; GTP; FMN; D-Ribulose 5-phosphate; Dimethylallyl diphosphate; Riboflavin; Ribitol; Reduced riboflavin; 5-Amino-6-(5'-phosphoribosylamino)uracil; 2,5-Diamino-6-(5-phospho-D-ribosylamino)pyrimidin-4(3H)-one; FADH2; Prenol; Lumichrome; Reduced FMN; Dimethylbenzimidazole; 6,7-Dimethyl-8-(D-ribityl)lumazine; 5-Amino-6-(5'-phospho-D-ribitylamino)uracil; 5-Amino-6-(1-D-ribitylamino)uracil; 7-Hydroxy-6-methyl-8-ribityllumazine; L-3,4-Dihydroxybutan-2-one 4-phosphate; 2-Amino-5-formylamino-6-(5-phospho-D-ribosylamino)pyrimidin-4(3H)-one; 2,5-Diamino-6-(5-phospho-D-ribitylamino)pyrimidin-4(3H)-one; Dimethylallyl phosphate; Prenylated FMNH2

Name of this pathway: Riboflavin metabolism - Rhizobium tropici
KEGG pathway rtr00740
Class: Metabolism > Metabolism of cofactors and vitamins

Related pathways
Pentose phosphate pathway; Pentose and glucuronate interconversions; Purine metabolism; Porphyrin metabolism; Terpenoid backbone biosynthesis
